Ether lipid biosynthesis in Rhodnius prolixus

Class: Glycerolipid metabolism. Proteins placed by automatic annotation (unreviewed entries).

Member: alkylglycerone-phosphate synthase (EC 2.5.1.26). Genes: RPRC000710 (T1H9K7)
  a long chain fatty alcohol + a 1-acylglycerone 3-phosphate = a 1-O-alkylglycerone 3-phosphate + a long-chain fatty acid + H(+) [RHEA:36171]
